DTDP-L-rhamnose biosynthesis in Methanospirillum hungatei JF-1

Class: Carbohydrate biosynthesis. Proteins placed by automatic annotation (unreviewed entries).

Member: dTDP-4-dehydrorhamnose 3,5-epimerase (EC 5.1.3.13). Genes: Mhun_3074 (Q2FRS6)
  dTDP-4-dehydro-6-deoxy-alpha-D-glucose = dTDP-4-dehydro-beta-L-rhamnose [RHEA:16969]
